Predicted complex NHLRC1-RNF212-SATB1-SATB2 and others
Organism: Homo sapiens
Complex Portal accession: CPX-25479

Components:
SATB1 (DNA-binding protein SATB1, UniProt Q01826)
RNF212 (Probable E3 SUMO-protein ligase RNF212, UniProt Q495C1)
NHLRC1 (E3 ubiquitin-protein ligase NHLRC1, UniProt Q6VVB1)
TRIM47 (E3 ubiquitin-protein ligase TRIM47, UniProt Q96LD4)
SATB2 (DNA-binding protein SATB2, UniProt Q9UPW6)

hu.MAP: huMAP3_12834.1
Evidence: machine learning method evidence used in automatic assertion (ECO:0008004)